(S)-allantoin degradation in Planobispora rosea

Class: Nitrogen metabolism. Proteins placed by automatic annotation (unreviewed entries).

Sub-pathway: (S)-ureidoglycolate from allantoate (aminidohydrolase route)
Step 1 of 1: allantoicase (EC 3.5.3.4). Genes: alc (Pro02_11980, A0A8J3WB56)
  allantoate + H2O = (S)-ureidoglycolate + urea [RHEA:11016]
